# Protein modification > phosphorylation > TKL protein kinase superfamily > protein kinase (Extensin)

Organism: Punica granatum
Source: MapMan bin assignment (PLAZA 5.0)

Genes assigned to this bin (6):
PGR044G1336, PGR102G1065, PGR044G1456, PGR102G2957, PGR031G1268, PGR142G2175

Identifier: 18.4.1.18
Parent bin: Protein modification > phosphorylation > TKL protein kinase superfamily
